Organism: Kaistia 32K, genome GCF_016629525.1 (Alphaproteobacteria); 5 of 5 orthologous groups of one pathway present.

- GcvP1, Glycine cleavage system protein P (pyridoxal-binding), N-terminal domain (COG0403; EC 1.4.4.2): K32_RS05940 (WP_201403140.1, 447 aa)
  N(6)-[(R)-lipoyl]-L-lysyl-[glycine-cleavage complex H protein] + glycine + H(+) = N(6)-[(R)-S(8)-aminomethyldihydrolipoyl]-L-lysyl-[glycine-cleavage complex H protein] + CO2
- GcvP2, Glycine cleavage system protein P (pyridoxal-binding), C-terminal domain (COG1003; EC 1.4.4.2): K32_RS05945 (WP_201403141.1, 526 aa)
  N(6)-[(R)-lipoyl]-L-lysyl-[glycine-cleavage complex H protein] + glycine + H(+) = N(6)-[(R)-S(8)-aminomethyldihydrolipoyl]-L-lysyl-[glycine-cleavage complex H protein] + CO2
- GcvT, Glycine cleavage system protein T (aminomethyltransferase) (COG0404; EC 2.1.2.10): K32_RS03855 (WP_201402756.1, 397 aa), K32_RS05930 (WP_201403138.1, 383 aa)
  N(6)-[(R)-S(8)-aminomethyldihydrolipoyl]-L-lysyl-[protein] + (6S)-5,6,7,8-tetrahydrofolate = N(6)-[(R)-dihydrolipoyl]-L-lysyl-[protein] + (6R)-5,10-methylene-5,6,7,8-tetrahydrofolate + NH4(+)
- GcvH, Glycine cleavage system protein H (lipoate-binding) (COG0509): K32_RS05935 (WP_201403139.1, 123 aa)
- Lpd, Dihydrolipoyl dehydrogenase (COG1249; EC 1.8.1.4): K32_RS00085 (WP_201402071.1, 461 aa), K32_RS10240 (WP_201403907.1, 471 aa), K32_RS13245 (WP_201399994.1, 459 aa), K32_RS21145 (WP_201401402.1, 467 aa)
  N(6)-[(R)-dihydrolipoyl]-L-lysyl-[protein] + NAD(+) = N(6)-[(R)-lipoyl]-L-lysyl-[protein] + NADH + H(+)

Pathway or system: Glycine cleavage.
